L-ascorbate biosynthesis I (plants, L-galactose pathway)

Organism: Solanum tuberosum
Source: PotatoCyc table of 20230103 (computationally predicted pathway/genome database)

Identifier: PWY-882
Synonyms: vitamin C biosynthesis; ascorbic acid biosynthesis; L-ascorbic acid biosynthesis I; Smirnoff-Wheeler pathway
Pathway class: Ascorbate Biosynthesis
Evidence in the reference record: computational

Summary (from the reference record of this pathway):
Ascorbate (vitamin C) is an important antioxidant and an enzyme cofactor. Higher plants and higher animals (but not humans) can synthesize ascorbate. Plants provide the major dietary vitamin C source for humans. The plant ascorbate biosynthesis pathways have only been recently proposed. They differ from what was found in mammals. About the different routes of ascorbate biosynthesis in plants: The existence of alternative routes in plants and the contribution of each route to ascorbate biosynthesis in vivo have been under debate. Wheeler et al originally proposed a so called linear L-galactose pathway (depicted here) that will require PMI (phosphomannose isomerase), PMM (phosphomannomutase) and VTC1 (GDP-D-mannose pyrophosphorylase) among the others [PMID 9620799]. The failure of detecting PMI activity in many plants in the past has prompted the search for alternative routes and the subsequent proposal of the L-gulose pathway (see L-ascorbate biosynthesis II (plants, L-gulose pathway)) [PMID 12954627], VTC2 cycle (see VTC2 cycle) [PMID 17485667], and extended VTC2 cycle (see extended VTC2 cycle) [PMID 17950389]. However, the recent detection of PMI activity in Arabidopsis, the lower ascorbate contents observed in a PMI silencing line of tobacco, and conversely the higher ascorbate contents obtained in a PMI over-expressing line, and the lower ascorbate levels in the Arabidopsis VTC1 mutants all argue in favor of the linear L-galactose pathway (reviewed in [PMID 18824398]). Another controversial is on VTC2/VTC5. Two activities of VTC2 have been reported, GDP-L-galactose phosphorylase and GDP-L-galactose: hexose-1-P guanylyltransferase. One study suggested the major activity of VTC2 being the guanylyltransferase activity [PMID 17485667], whereas another study suggested phosphorylase being the major activity of VTC2 [PMID 17462988]. The guanylyltransferase activity is critical for the VTC2 cycle and the extended VTC2 cycle. Nonetheless, both activities lead to the formation of L-galactose-1-P, an intermediate in the L-galactose pathway. Arabidopsis double mutants of VTC2/VTC5 are seedling lethal, which can be rescued by supplementation with L-galactose [PMID 17877701]. It demonstrates that the L-galactose pathway is a critical source of ascorbate, at least in Arabidopsis. The extended VTC2 cycle, includes an extra yet unidentified enzyme in comparison with the VTC2 cycle. The putative GDP-D-mannose 2"-epimerase catalyzes the reversible conversion of GDP-D-glucose to GDP-D-mannose. GDP-D-glucose, that can be formed by VTC2, strongly inhibits the GDP-D-mannose 3",5"-epimerase, another enzyme in the VTC2 cycle. Thus, the conversion of the "toxic" GDP-D-glucose by the extended VTC2 cycle puts the pathway in favor over the original VTC2 cycle (reviewed in [PMID 17950389]). In addition, the extended VTC2 cycle can make direct use of D-glucose-1-P which is derived from photosynthesis. The intermediate GDP-sugars in ascorbate biosynthesis are also substrates for cell wall polysaccharides and protein glycosylation. Regulation of ascorbate biosynthesis: Ascorabte biosynthesis is regulated at multiple levels (reviewed in [PMID 18824398]). Jasmonates, which have been shown to increase ascorbate levels in Arabidopsis, were found to induce expression of several genes in the ascorbate biosynthesis pathway, including VTC1, GME (GDP-D-mannose 3",5"-epimerase), and VTC2/VTC5. In addition, VTC2/VTC5, VTC4 (L-galactose-1-P phosphatase), and L-galactono-1,4-lactone dehydrogenase which catalyzes the last step of the L-galactose pathway, were shown regulated by light. The enzyme activity of GME was found under feedback inhibition. Feedback inhibition of VTC2, not at the enzyme activity level, were indicated at the transcriptional level. Experiments with Arabidopsis cell suspension culture indicate that the rate limiting step in ascorbate biosynthesis occurs between D-mannose and L-galactose [PMID 10517845, 16413588]. GME possibly catalyzes the rate limiting step in this pathway [PMID 16413588].

Reactions in order:
1. GDP-β-L-gulose <=> GDP-β-L-galactose (EC 5.1.3; RXN-7772)
   no enzyme is linked to this step in the database
2. GDP-β-L-galactose + phosphate => H+ + GDP + β-L-galactose 1-phosphate (EC 2.7.7.69; RXNQT-4141)
   enzyme: GDP-L-galactose phosphorylase, encoded by Soltu.DM.02G026810, Soltu.DM.06G028680
3. β-L-galactose 1-phosphate + H2O => L-galactopyranose + phosphate (EC 3.1.3.93; RXNQT-4142)
   enzyme: L-galactose 1-phosphate phosphatase, encoded by Soltu.DM.01G037030, Soltu.DM.01G049770, Soltu.DM.08G023220, Soltu.DM.08G014330, Soltu.DM.08G005270, Soltu.DM.08G001170, Soltu.DM.07G006560
4. L-galactopyranose + NAD+ <=> H+ + L-galactono-1,4-lactone + NADH (EC 1.1.1.316; RXN-1884)
   enzyme: L-galactose dehydrogenase, encoded by Soltu.DM.01G045760
5. 2 oxidized c-type cytochrome + L-galactono-1,4-lactone => L-ascorbate + 2 reduced c-type cytochrome + 3 H+ (EC 1.3.2.3; GALACTONOLACTONE-DEHYDROGENASE-RXN)
   enzyme: L-galactonolactone dehydrogenase, encoded by Soltu.DM.10G027940

Genes (11): Soltu.DM.02G026810, Soltu.DM.06G028680, Soltu.DM.01G037030, Soltu.DM.01G049770, Soltu.DM.08G023220, Soltu.DM.08G014330, Soltu.DM.08G005270, Soltu.DM.08G001170, Soltu.DM.07G006560, Soltu.DM.01G045760, Soltu.DM.10G027940
